Protein modification > acetylation > NatC N-terminal acetylase complex > auxiliary component NAA35
Asparagus officinalis, MapMan bin assignment (PLAZA 5.0)

Identifier: 18.2.3.2
Parent bin: Protein modification > acetylation > NatC N-terminal acetylase complex

Genes assigned to this bin (1):
- evm.TU.AsparagusV1_08.1552.V1.1
